# Sulfur relay system - Hymenobacter cellulosivorans
KEGG pathway hcf04122
Organism: Hymenobacter cellulosivorans (Prokaryotes > Bacteria > Bacteroidota > Hymenobacter)
Genes are placed on KEGG's reference pathway by orthology. The organism may not use every step.
Only part of this genome's gene assignments is listed here.
Class: Genetic Information Processing > Folding, sorting and degradation

Interactions and regulation (reference wiring, genes placed by orthology)
  MUN80_07270 [iscS]/MUN80_22010 [iscS] activates MUN80_20905 [TST].
  moaD binds moeB.
  moaD activates MUN80_03880 [MOCS2B].
  MUN80_07270 [iscS]/MUN80_22010 [iscS] activates moeB.

Genes
  mnmA (MUN80_17945): tRNA 2-thiouridine(34) synthase MnmA [K00566; EC 2.8.1.13]
  MUN80_20905: sulfurtransferase [K01011; EC 2.8.1.1, 2.8.1.2]
  thiS (MUN80_03315): sulfur carrier protein [K03154]
  MUN80_03880: molybdenum cofactor biosynthesis protein MoaE [K03635; EC 2.8.1.12]
  moaD (MUN80_03885): sulfur-carrier protein [K03636]
  moaC (MUN80_03865): cyclic pyranopterin monophosphate synthase MoaC [K03637; EC 4.6.1.17]
  MUN80_03870: NTP transferase domain-containing protein [K03637; EC 4.6.1.17]
  moaA (MUN80_03890): GTP 3',8-cyclase MoaA [K03639; EC 4.1.99.22]
  MUN80_07270: cysteine desulfurase [K04487; EC 2.8.1.7]
  MUN80_22010: IscS subfamily cysteine desulfurase [K04487; EC 2.8.1.7]
  moeB (MUN80_03920): molybdopterin-synthase adenylyltransferase MoeB [K21147; EC 2.7.7.80, 2.7.7.-, 2.8.1.11, 2.8.1.-]
